Organism: Saitozyma podzolica. Proteins placed by automatic annotation (unreviewed entries).

Member: glutamate synthase (NADH) (EC 1.4.1.14). Genes: GLT1 (EHS25_008781, A0A427YMR8)
  2 L-glutamate + NAD(+) = L-glutamine + 2-oxoglutarate + NADH + H(+) [RHEA:13753]

Pathway: nitrogen metabolism (energy metabolism) in Saitozyma podzolica.
